Peroxisome - Xanthomonas campestris pv. campestris ATCC 33913
KEGG pathway xcc04146
Organism: Xanthomonas campestris pv. campestris ATCC 33913 (Prokaryotes > Bacteria > other Gammaproteobacteria > Xanthomonas)
Derived from the reference map by orthology, which does not show that the pathway is active here.
Class: Cellular Processes > Transport and catabolism

Genes
  rpfB (XCC1858): RpfB protein [K01897; EC 6.2.1.3]
  nudC (XCC0489): NADH pyrophosphatase [K03426; EC 3.6.1.22]
  icd (XCC3782): isocitrate dehydrogenase [K00031; EC 1.1.1.42]
  mvaB (XCC1832): hydroxymethylglutaryl-CoA lyase [K01640; EC 4.1.3.4]
  katE (XCC1109): catalase [K03781; EC 1.11.1.6]
  srpA (XCC3905): catalase [K03781; EC 1.11.1.6]
  catB (XCC3949): catalase precursor [K03781; EC 1.11.1.6]
  yojM (XCC0190): superoxide dismutase-like protein [K04565; EC 1.15.1.1]
  sodC2 (XCC0191): superoxide dismutase [K04565; EC 1.15.1.1]
  sodM (XCC0395): superoxidase dismutase [K04564; EC 1.15.1.1]
  sodM (XCC2278): superoxide dismutase [K04564; EC 1.15.1.1]
  sodB (XCC2501): iron superoxide dismutase [K04564; EC 1.15.1.1]
